Organism: Turneriella parva DSM 21527, genome GCF_000266885.1 (Spirochaetota); 3 of 8 orthologous groups of one pathway present.

- Rpe, Ribulose-5-phosphate 3-epimerase (COG0036; EC 5.1.3.1): TURPA_RS14515 (WP_014804055.1, 217 aa)
  D-ribulose 5-phosphate = D-xylulose 5-phosphate
- RpiB, Ribose 5-phosphate isomerase B (COG0698; EC 5.3.1.6): TURPA_RS00405 (WP_014801298.1, 143 aa)
  aldehydo-D-ribose 5-phosphate = D-ribulose 5-phosphate
- TalB, Transaldolase (COG0176; EC 2.2.1.2): TURPA_RS09475 (WP_014803080.1, 215 aa)
  D-sedoheptulose 7-phosphate + D-glyceraldehyde 3-phosphate = D-erythrose 4-phosphate + beta-D-fructose 6-phosphate
Not found in this genome: Zwf (COG0364), Pgl (COG0363), Gnd (COG0362), RpiA (COG0120), TktA (COG0021)

Pathway or system: Pentose phosphate pathway.
